Threonine biosynthesis in Prodigiosinella LS101

Genome GCF_030388725.1 (Gammaproteobacteria); 3 of 3 orthologous groups present.

- ThrB, Homoserine kinase (COG0083; EC 2.7.1.39): PCO85_RS19735 (WP_290180622.1, 309 aa)
- SrkA, Homoserine kinase (COG2334; EC 2.7.1.39): PCO85_RS00095 (WP_290183013.1, 328 aa), PCO85_RS13815 (WP_290179569.1, 348 aa), PCO85_RS20925 (WP_290180782.1, 334 aa)
- ThrC, Threonine synthase (COG0498; EC 4.2.3.1): PCO85_RS19730 (WP_290180621.1, 429 aa)
